EMBL GEMs Massilimaliae massiliensis Marseille P2963: Histidine metabolism
Organism: Massilimaliae massiliensis Marseille P2963
10 reactions and 11 genes.
The model file names no subsystems; reactions are grouped by the subsystem or pathway that their identifiers have in BiGG, VMH, KEGG or MetaCyc, so a group may be only a fragment of its pathway.

1. Phosphoribosylpyrophosphate synthetase, EC 2.7.6.1
   ATP + Alpha-D-Ribose 5-phosphate <=> AMP + H+ + 5-Phospho-alpha-D-ribose 1-diphosphate  (cytosol)
   Genes: WP_077532807.1

2. ATP phosphoribosyltransferase, EC 2.4.2.17
   ATP + 5-Phospho-alpha-D-ribose 1-diphosphate => Diphosphate + 1-(5-Phosphoribosyl)-ATP  (cytosol)
   Genes: WP_077534292.1

3. Phosphoribosyl-ATP pyrophosphatase, EC 3.6.1.31
   H2O + 1-(5-Phosphoribosyl)-ATP => H+ + Diphosphate + 1-(5-Phosphoribosyl)-AMP  (cytosol)
   Genes: WP_077534300.1

4. Phosphoribosyl-AMP cyclohydrolase, EC 3.5.4.19
   H2O + 1-(5-Phosphoribosyl)-AMP => 1-(5-Phosphoribosyl)-5-[(5-phosphoribosylamino)methylideneamino]imidazole-4-carboxamide  (cytosol)
   Genes: WP_077534299.1

5. 1-(5-phosphoribosyl)-5-[(5-phosphoribosylamino)methylideneamino)imidazole-4-carboxamide isomerase, EC 5.3.1.16
   1-(5-Phosphoribosyl)-5-[(5-phosphoribosylamino)methylideneamino]imidazole-4-carboxamide <=> 5-[(5-phospho-1-deoxyribulos-1-ylamino)methylideneamino]-1-(5-phosphoribosyl)imidazole-4-carboxamide  (cytosol)
   Genes: WP_077534297.1

6. Imidazole-glycerol-3-phosphate synthase, EC 4.1.3.-
   L-Glutamine + 5-[(5-phospho-1-deoxyribulos-1-ylamino)methylideneamino]-1-(5-phosphoribosyl)imidazole-4-carboxamide => 5-Amino-1-(5-Phospho-D-ribosyl)imidazole-4-carboxamide + D-erythro-1-(Imidazol-4-yl)glycerol 3-phosphate + L-Glutamate + H+  (cytosol)
   Genes: WP_077534296.1 and WP_077534298.1

7. Imidazoleglycerol-phosphate dehydratase, EC 4.2.1.19
   D-erythro-1-(Imidazol-4-yl)glycerol 3-phosphate => H2O + 3-(Imidazol-4-yl)-2-oxopropyl phosphate  (cytosol)
   Genes: WP_077534295.1

8. Histidinol-phosphate transaminase, EC 2.6.1.9
   L-Glutamate + 3-(Imidazol-4-yl)-2-oxopropyl phosphate => 2-Oxoglutarate + L-Histidinol phosphate  (cytosol)
   Genes: WP_077534294.1

9. Histidinol-phosphatase, EC 3.1.3.15
   H2O + L-Histidinol phosphate => L-Histidinol + Phosphate  (cytosol)
   Genes: WP_077533000.1 or WP_077534295.1

10. Histidinol dehydrogenase, EC 1.1.1.23
   H2O + L-Histidinol + 2 Nicotinamide adenine dinucleotide => 3 H+ + L-Histidine + 2 Nicotinamide adenine dinucleotide - reduced  (cytosol)
   Genes: WP_077534293.1

Genes: WP_077534292.1, WP_077534293.1, WP_077533000.1, WP_077534295.1, WP_077534294.1, WP_077534296.1, WP_077534298.1, WP_077534299.1, WP_077534300.1, WP_077534297.1, WP_077532807.1